CTP biosynthesis via de novo pathway in Pseudomonas fildesensis

Class: Pyrimidine metabolism. Proteins placed by automatic annotation (unreviewed entries).

Sub-pathway: UDP from UMP (UMPK route)
Step 1 of 1: UMP kinase (EC 2.7.4.22). Genes: pyrH (ACR52_02010, A0A0J8G9F9)
  UMP + ATP = UDP + ADP [RHEA:24400]

Sub-pathway: CTP from UDP
Step 2 of 2: CTP synthase (glutamine hydrolyzing) (EC 6.3.4.2). Genes: ACR52_17215 (A0A0J8IQB4)
  UTP + L-glutamine + ATP + H2O = CTP + L-glutamate + ADP + phosphate + 2 H(+) [RHEA:26426]
Step 2 of 2: CTP synthase (glutamine hydrolyzing) (EC 6.3.4.2). Genes: pyrG (ACR52_01930, A0A0J8G4F0)
  UTP + L-glutamine + ATP + H2O = CTP + L-glutamate + ADP + phosphate + 2 H(+) [RHEA:26426]
  L-glutamine + H2O = L-glutamate + NH4(+) [RHEA:15889]
  UTP + NH4(+) + ATP = CTP + ADP + phosphate + 2 H(+) [RHEA:16597]
